Organism: Sus scrofa

Inferred computationally, by protein orthology, from the curated human pathway; names of forms and residue numbers follow that pathway's proteins.

Steps (the source gives no order; links and order are inferred where one step's product is used by another):

(1) gp130:JAKs bind CNTFR
Inputs: CNTF:CNTFR,CRLF1:CLCF1:CNTFR + IL6ST:JAK1, JAK2, (TYK2)
Outputs: CNTF:CNTFR,CRLF1:CLCF1:CNTFR:IL6ST:JAK1, JAK2, (TYK2)
Takes place in: plasma membrane
Where:
  CNTF:CNTFR,CRLF1:CLCF1:CNTFR = any of CNTF:CNTFR, CNTFR:CRLF1:CLCF1
  CNTF:CNTFR = complex of Homologues of CNTF, CNTFR
  Homologues of CNTF = any of CNTF
  CNTFR:CRLF1:CLCF1 = complex of CRLF1:CLCF1, CNTFR
  CRLF1:CLCF1 = complex of CLCF1, CRLF1
  IL6ST:JAK1, JAK2, (TYK2) = complex of JAK1, JAK2, (TYK2), IL6ST
  JAK1, JAK2, (TYK2) = any of JAK1, JAK2, TYK2
  CNTF:CNTFR,CRLF1:CLCF1:CNTFR:IL6ST:JAK1, JAK2, (TYK2) = complex of CNTF:CNTFR,CRLF1:CLCF1:CNTFR, IL6ST:JAK1, JAK2, (TYK2)
Evidence (PubMed): 7852997, 12707266, 9143707, 8552649
Followed by: step 7

(2) CRLF1 binds CLCF1
Inputs: CLCF1 + CRLF1
Outputs: CRLF1:CLCF1
Takes place in: extracellular region
Evidence (PubMed): 15450249, 10966616
Followed by: step 3

(3) CRLF1:CLCF1 binds CNTRF
Inputs: CRLF1:CLCF1 [extracellular region] + CNTFR [plasma membrane]
Outputs: CNTFR:CRLF1:CLCF1 [plasma membrane]
Evidence (PubMed): 18246092, 7852997, 21715184, 11294841, 10966616, 8552649

(4) IL11 binds IL11RA
Inputs: IL11RA [plasma membrane] + IL11 [extracellular region]
Outputs: IL11RA:IL11 [plasma membrane]
Where:
  IL11RA:IL11 = complex of IL11RA, IL11
Evidence (PubMed): 8360477, 9560294, 7957045, 7670098
Followed by: step 5

(5) IL11:IL11RA binds IL6ST:JAK1,JAK2,(TYK2)
Inputs: IL11RA:IL11 + IL6ST:JAK1, JAK2, (TYK2)
Outputs: IL6RA:IL6:IL6RB:JAKs
Takes place in: plasma membrane
Where:
  IL6RA:IL6:IL6RB:JAKs = complex of IL11RA:IL11, IL6ST:JAK1, JAK2, (TYK2)
Evidence (PubMed): 7957045, 8637716

(6) JAKs bind LIFR
Inputs: LIFR [plasma membrane] + JAK1, JAK2, (TYK2) [cytosol]
Outputs: JAKs:LIFR [plasma membrane]
Where:
  JAKs:LIFR = complex of LIFR, JAK1, JAK2, (TYK2)
Evidence (PubMed): 8272873, 10586060
Followed by: step 7, step 8, step 9

(7) LIFR:JAKs bind gp130:JAKs:CNTFR
Inputs: JAKs:LIFR + CNTF:CNTFR,CRLF1:CLCF1:CNTFR:IL6ST:JAK1, JAK2, (TYK2)
Outputs: CNTF:CNTFR,CRLF1:CLCF1:CNTFR:gp130:JAKs:LIFR:JAKs
Takes place in: plasma membrane
Where:
  CNTF:CNTFR,CRLF1:CLCF1:CNTFR:gp130:JAKs:LIFR:JAKs = complex of JAKs:LIFR, CNTF:CNTFR,CRLF1:CLCF1:CNTFR:IL6ST:JAK1, JAK2, (TYK2)
Evidence (PubMed): 9238703, 16051226, 21715184, 11943154, 8390097

(8) CTF1 binds LIFR:JAKs
Inputs: JAKs:LIFR [plasma membrane] + CTF1 [extracellular region]
Outputs: CTF1:LIFR:JAKs [plasma membrane]
Where:
  CTF1:LIFR:JAKs = complex of JAKs:LIFR, CTF1
Evidence (PubMed): 10583628, 11834704, 7862649, 7738033

(9) LIF binds LIFR
Inputs: JAKs:LIFR [plasma membrane] + LIF [extracellular region]
Outputs: LIF:LIFR:JAKs [plasma membrane]
Where:
  LIF:LIFR:JAKs = complex of JAKs:LIFR, LIF
Evidence (PubMed): 12601009, 1457124, 1566332, 15519241, 3127201, 12410313, 9334309

(10) JAKs bind OSMR
Inputs: JAK1, JAK2, (TYK2) [cytosol] + OSMR [plasma membrane]
Outputs: JAKs:OSMR [plasma membrane]
Where:
  JAKs:OSMR = complex of JAK1, JAK2, (TYK2), OSMR
Evidence (PubMed): 8272873, 10586060

(11) OSM,LIF,CTF1 receptor complex binds gp130
Inputs: IL6ST + LIF,OSM,CTF1 receptor complex
Outputs: LIF,OSM receptor complex:gp130
Takes place in: plasma membrane
Where:
  LIF,OSM,CTF1 receptor complex = any of LIF:LIFR:JAKs, OSM:OSMR,LIFR, CTF1:LIFR:JAKs
  OSM:OSMR,LIFR = complex of LIFR:JAKs,OSMR:JAKs, OSM
  LIFR:JAKs,OSMR:JAKs = any of JAKs:LIFR, JAKs:OSMR
  LIF,OSM receptor complex:gp130 = complex of IL6ST, LIF,OSM,CTF1 receptor complex
Evidence (PubMed): 15519241, 2779549

(12) CNTF binds CNTFR complex
Inputs: Homologues of CNTF [extracellular region] + CNTFR [plasma membrane]
Outputs: CNTF:CNTFR [plasma membrane]
Evidence (PubMed): 8627290, 7852997, 10812968

(13) OSM binds LIFR:JAKs,OSMR:JAKs
Inputs: LIFR:JAKs,OSMR:JAKs [plasma membrane] + OSM [extracellular region]
Outputs: OSM:OSMR,LIFR [plasma membrane]
Evidence (PubMed): 3117884, 8119965, 15450253, 12811586, 10579456, 2779549

(14) IL31:IL31RA:JAK1 binds OSMR:JAK1
Inputs: IL31:IL31RA:JAK1 + OSMR:JAK1
Outputs: IL31:IL31RA:JAK1:OSMR:JAK1
Takes place in: plasma membrane
Where:
  IL31:IL31RA:JAK1 = complex of IL31RA:JAK1, A0A8W4FF75
  IL31RA:JAK1 = complex of JAK1, IL31RA
  OSMR:JAK1 = complex of JAK1, OSMR
  IL31:IL31RA:JAK1:OSMR:JAK1 = complex of IL31:IL31RA:JAK1, OSMR:JAK1
Evidence (PubMed): 19920145, 15627637, 26306032

Genes (17): A0A8W4FF75, CLCF1, CNTF, CNTFR, CRLF1, CTF1, IL11, IL11RA, IL31RA, IL6ST, JAK1, JAK2, LIF, LIFR, OSM, OSMR, TYK2

These steps make up the pathway: IL-6-type cytokine receptor ligand interactions
Reactome R-SSC-6788467

Parent pathway: Interleukin-6 family signaling

Evidence (PubMed): 9716487, 12773095